Starch and sucrose metabolism in Mycobacterium arosiense ATCC BAA 1401 DSM 45069
Subsystem of EMBL GEMs Mycobacterium arosiense ATCC BAA 1401 DSM 45069, a genome-scale metabolic model of Mycobacterium arosiense ATCC BAA 1401 DSM 45069. It holds 3 reactions and 3 genes.
The model file names no subsystems; reactions are grouped by the subsystem or pathway that their identifiers have in BiGG, VMH, KEGG or MetaCyc, so a group may be only a fragment of its pathway.

1. Beta-glucosidase (BGLA), EC 3.2.1.74
   H2O + Cellobiose => 2 D-Glucose  (cytosol)
   Genes: WP_083066233.1

2. Alpha glucosidase (MALT), EC 3.2.1.20
   H2O + Maltose => 2 D-Glucose  (cytosol)
   Genes: WP_083065246.1

3. Maltose phosphorylase (MPL), EC 2.4.1.8
   Maltose + Phosphate => D-Glucose + Beta D Glucose 1 phosphate  (cytosol)
   Genes: WP_083065445.1